2060066.9 (emmamglass/ProbioticsAndWomensHealth): fatty acid beta-oxidation II (peroxisome)
Organism: Chimaeribacter arupi
3 reactions and 4 genes.
The model file names no subsystems; reactions are grouped by the subsystem or pathway that their identifiers have in BiGG, VMH, KEGG or MetaCyc, so a group may be only a fragment of its pathway.
Identifiers like rhm:B5V46_18375 are KEGG genes, often of other species, which seem to stand in for this genome's matching genes.

- Hexanoyl-CoA + O2 -> H2O2 + (2E)-Hexenoyl-CoA in the cytosol. Acyl-Coa Oxidase (EC 1.3.3.6), encoded by rhm:B5V46_18375 or yru:BD65_2754 or boz:DBV39_08730 or otk:C6570_13815.
- Myristoyl-CoA + O2 -> H2O2 + (2E)-Tetradecenoyl-CoA in the cytosol. Acyl-Coa Oxidase (EC 1.3.3.6), encoded by yru:BD65_2754 or boz:DBV39_08730 or otk:C6570_13815.
- O2 + Palmitoyl-CoA -> H2O2 + (2E)-Hexadecenoyl-CoA in the cytosol. Acyl-Coa Oxidase (EC 1.3.3.6), encoded by yru:BD65_2754 or boz:DBV39_08730 or otk:C6570_13815.

Genes: rhm:B5V46_18375, yru:BD65_2754, boz:DBV39_08730, otk:C6570_13815